Fatty acid beta-oxidation in Rugamonas aquatica

Class: Lipid metabolism. Proteins placed by automatic annotation (unreviewed entries).

Member: 3-hydroxyacyl-CoA dehydrogenase (EC 1.1.1.35). Genes: GEV02_03260 (A0A6A7MWP7), GEV02_25035 (A0A6A7N8J7)
  a (3S)-3-hydroxyacyl-CoA + NAD(+) = a 3-oxoacyl-CoA + NADH + H(+) [RHEA:22432]
Other members. Genes: GEV02_23195 (A0A6A7N7T8)
